# Propanoate metabolism - Carnobacterium sp. 17-4
KEGG pathway crn00640
Organism: Carnobacterium sp. 17-4 (Prokaryotes > Bacteria > Bacilli > Carnobacterium)
Projected from a reference pathway through KEGG orthologs, so not all of it need apply to this organism.
Class: Metabolism > Carbohydrate metabolism

[Reactions]
* Propanoyl-CoA <=> Propenoyl-CoA. Electron-transferring flavoprotein + Propanoyl-CoA <=> Reduced electron-transferring flavoprotein + Propenoyl-CoA (R04432, EC 1.3.8.1). Catalysed by butyryl-CoA dehydrogenase: acdA (CAR_c21860).
* Propanoyl phosphate <=> Propanoyl-CoA. Propanoyl-CoA + Orthophosphate <=> Propanoyl phosphate + CoA (R00921, EC 2.3.1.8). Catalysed by phosphate acetyltransferase: pta (CAR_c18710).
* 2-Oxobutanoate <=> Propanoyl-CoA. 2-Oxobutanoate + CoA <=> Propanoyl-CoA + Formate (R06987, EC 2.3.1.54). Catalysed by formate C-acetyltransferase: pflB (CAR_c12420).
* Enzyme N6-(dihydrolipoyl)lysine => Enzyme N6-(lipoyl)lysine. Enzyme N6-(dihydrolipoyl)lysine + NAD+ <=> Enzyme N6-(lipoyl)lysine + NADH + H+ (R07618, EC 1.8.1.4). Catalysed by dihydrolipoyl dehydrogenase: pdhD1 (CAR_c09210), pdhD2 (CAR_c14250).
* Propanoate <=> Propanoyl phosphate. ATP + Propanoate <=> ADP + Propanoyl phosphate (R01353, EC 2.7.2.1). Catalysed by acetate kinase: ackA (CAR_c08550).
* Acetyl-CoA => Malonyl-CoA. ATP + Acetyl-CoA + HCO3- <=> ADP + Orthophosphate + Malonyl-CoA (R00742, EC 6.4.1.2). Catalysed by acetyl-CoA carboxylase, biotin carboxylase subunit: accC (CAR_c12830); acetyl-CoA carboxylase carboxyl transferase subunit alpha: accA (CAR_c12810); acetyl-CoA carboxylase carboxyl transferase subunit beta: accD (CAR_c12820); acetyl-CoA carboxylase biotin carboxyl carrier protein: accB (CAR_c12850).
* 2-Hydroxybutanoic acid <=> 2-Oxobutanoate. 2-Hydroxybutanoic acid + NAD+ <=> 2-Oxobutanoate + NADH + H+ (R01000, EC 1.1.1.27). Catalysed by L-lactate dehydrogenase: ldh1 (CAR_c01880), ldh2 (CAR_c09220).
* Glycerone phosphate => Methylglyoxal. Glycerone phosphate <=> Methylglyoxal + Orthophosphate (R01016, EC 4.2.3.3). Catalysed by methylglyoxal synthase: mgsA (CAR_c02670).
* Propane-1,2-diol <=> (S)-Lactaldehyde. Propane-1,2-diol + NAD+ <=> (S)-Lactaldehyde + NADH + H+ (R02257, EC 1.1.1.77). Catalysed by lactaldehyde reductase: fucO (CAR_c23580).
* (S)-Lactaldehyde <=> Methylglyoxal. (S)-Lactaldehyde + NADP+ <=> Methylglyoxal + NADPH + H+ (R02260, EC 1.1.1.283). Catalysed by methylglyoxal/glyoxal reductase: yvgN4 (CAR_c13360).
